A KEGG organism pathway
Organism: Acutalibacter muris (Prokaryotes > Bacteria > Clostridia > Acutalibacter)
Derived from the reference map by orthology, which does not show that the pathway is active here.

## Genes
ADH66_00275: DNA-(apurinic or apyrimidinic site) lyase [K03660; EC 3.2.2.-, 4.2.99.18]
ADH66_05075: endonuclease III [K10773; EC 3.2.2.-, 4.2.99.18]
ADH66_08270: uracil-DNA glycosylase [K21929; EC 3.2.2.27]
ADH66_01930: exodeoxyribonuclease III [K01142; EC 3.1.11.2]
ADH66_14935: DNA polymerase I [K02335; EC 2.7.7.7]
ADH66_02285: single-stranded-DNA-specific exonuclease RecJ [K07462; EC 3.1.-.-]
ADH66_06210: DNA ligase (NAD(+)) LigA [K01972; EC 6.5.1.2]
ADH66_11540: DNA ligase (NAD(+)) LigA [K01972; EC 6.5.1.2]

Name of this pathway: Base excision repair - Acutalibacter muris
KEGG pathway amur03410
Class: Genetic Information Processing > Replication and repair
